# Alanine, aspartate and glutamate metabolism - Pseudosulfitobacter sp. DSM 107133
KEGG pathway psdm00250
Organism: Pseudosulfitobacter sp. DSM 107133
Genes are placed on KEGG's reference pathway by orthology. The organism may not use every step.
Only part of this genome's gene assignments is listed here.
Class: Metabolism > Amino acid metabolism

[Reactions]
* L-Glutamate <=> Ammonia + 2-Oxoglutarate. L-Glutamate + NAD+ + H2O <=> 2-Oxoglutarate + Ammonia + NADH + H+ (R00243, EC 1.4.1.3). Catalysed by glutamate dehydrogenase (NAD(P)+): gdhA (DSM107133_02953).
* L-Glutamate <=> Ammonia + 2-Oxoglutarate. L-Glutamate + NADP+ + H2O <=> 2-Oxoglutarate + Ammonia + NADPH + H+ (R00248, EC 1.4.1.13, 1.4.1.3). Catalysed by glutamate dehydrogenase (NAD(P)+): gdhA; glutamate synthase (NADPH) large chain: gltB (DSM107133_00179).
* L-Glutamine + 2-Oxoglutarate => L-Glutamate. 2 L-Glutamate + NADP+ <=> L-Glutamine + 2-Oxoglutarate + NADPH + H+ (R00114, EC 1.4.1.13). Catalysed by glutamate synthase (NADPH) large chain: gltB.
* L-Glutamine => Ammonia + L-Glutamate. L-Glutamine + H2O <=> L-Glutamate + Ammonia (R00256, EC 6.3.5.5). Catalysed by carbamoyl-phosphate synthase large subunit: carB (DSM107133_02786); carbamoyl-phosphate synthase small subunit: carA (DSM107133_01245).
* L-Glutamine => Carbamoyl phosphate. 2 ATP + L-Glutamine + HCO3- + H2O <=> 2 ADP + Orthophosphate + L-Glutamate + Carbamoyl phosphate (R00575, EC 6.3.5.5). Catalysed by carbamoyl-phosphate synthase large subunit: carB; carbamoyl-phosphate synthase small subunit: carA.
* L-Glutamine => 5-Phosphoribosylamine. 5-Phosphoribosylamine + Diphosphate + L-Glutamate <=> L-Glutamine + 5-Phospho-alpha-D-ribose 1-diphosphate + H2O (R01072, EC 2.4.2.14). Catalysed by amidophosphoribosyltransferase: purF (DSM107133_02319).
* (S)-1-Pyrroline-5-carboxylate <=> L-Glutamate. (S)-1-Pyrroline-5-carboxylate + NAD+ + 2 H2O <=> L-Glutamate + NADH + H+ (R00707, EC 1.2.1.88). Catalysed by RHH-type transcriptional regulator, proline utilization regulon repressor / proline dehydrogenase / delta 1-pyrroline-5-carboxylate dehydrogenase: putA (DSM107133_01441).
* (S)-1-Pyrroline-5-carboxylate <=> L-Glutamate. (S)-1-Pyrroline-5-carboxylate + NADP+ + 2 H2O <=> L-Glutamate + NADPH + H+ (R00708, EC 1.2.1.88). Catalysed by RHH-type transcriptional regulator, proline utilization regulon repressor / proline dehydrogenase / delta 1-pyrroline-5-carboxylate dehydrogenase: putA.
* L-Aspartate => N6-(1,2-Dicarboxyethyl)-AMP. GTP + IMP + L-Aspartate <=> GDP + Orthophosphate + N6-(1,2-Dicarboxyethyl)-AMP (R01135, EC 6.3.4.4). Catalysed by adenylosuccinate synthase: purA (DSM107133_01189).
* L-Aspartate => N-(L-Arginino)succinate. ATP + L-Citrulline + L-Aspartate <=> AMP + Diphosphate + N-(L-Arginino)succinate (R01954, EC 6.3.4.5). Catalysed by argininosuccinate synthase: argG (DSM107133_00065).
